Regulation of lipolysis in adipocytes - Cricetulus griseus (Chinese hamster)
KEGG pathway cge04923
Organism: Cricetulus griseus (Chinese hamster) (Eukaryotes > Animals > Mammals > Rodents)
Projected from a reference pathway through KEGG orthologs, so not all of it need apply to this organism.
Class: Organismal Systems > Endocrine system

Lipolysis in adipocytes, the hydrolysis of triacylglycerol (TAG) to release fatty acids (FAs) and glycerol for use by other organs as energy substrates, is a unique function of white adipose tissue. Lipolysis is under tight hormonal control. During fasting, catecholamines, by binding to Gs-coupled-adrenergic receptors (-AR), activate adenylate cyclase (AC) to increase cAMP and activate protein kinase A (PKA). PKA phosphorylates target protein such as hormone-sensitive lipase (HSL) and perilipin 1 (PLIN). PLIN phosphorylation is a key event in the sequential activation of TAG hydrolysis involving adipose triglyceride lipase (ATGL), HSL, and monoglyceride lipase (MGL). During the fed state, insulin, through activation of phosphodiesterase-3B (PDE-3B), inhibits catecholamine-induced lipolysis via the degradation of cAMP.

Interactions and regulation (reference wiring, genes placed by orthology)
  Key: -> activation, -| inhibition, => induced expression, =| repressed expression, --- binding, -+- dissociation, ..> indirect effect, -/- lost interaction, ... state change.
  Corticosterone => Pnpla2 (indirect effect)
  Pnpla2 --- Abhd5
  Tshb/Cga -> Tshr
  Tshr -> Gnas/103158534 [GNAS]
  Gnas/103158534 [GNAS] -> Adcy1 group (Adcy1, Adcy2, Adcy3, Adcy4, Adcy5, Adcy6, Adcy7, Adcy9, 113837458 [ADCY8])
  Adcy1 group -> 3',5'-Cyclic AMP
  3',5'-Cyclic AMP -> Prkacb/Prkaca
  Prkacb/Prkaca -> Plin1; Lipe (phosphorylation)
  L-Adrenaline -> Adrb2/Adrb3/113834807 [ADRB1]
  Adrb2/Adrb3/113834807 [ADRB1] -> Gnas/103158534 [GNAS]
  L-Noradrenaline -> Adrb2/Adrb3/113834807 [ADRB1]
  Cidec --- Plin1
  Fabp4/Fabp9 --- Fatty acid
  Nppa -> Npr1
  Npr1 -> 3',5'-Cyclic GMP
  3',5'-Cyclic GMP -> Prkg1/Prkg2
  Prkg1/Prkg2 -> Plin1; Lipe (phosphorylation)
  Ins -> Insr
  Insr -> Irs1 group (Irs1, Irs2, 100751390 [IRS3], 100773159 [IRS4])
  Insr -> 100768312 [PLA2G16] (indirect effect)
  Insr =| Pnpla2 (indirect effect)
  100768312 [PLA2G16] -> Arachidonate
  Irs1 group -> Pik3ca group (Pik3ca, Pik3cb, Pik3cd, Pik3r1, Pik3r2, 100774067 [PIK3R1_2_3])
  Pik3ca group -> Akt3/Akt2/Akt1 (indirect effect)
  Akt3/Akt2/Akt1 -> Pde3b
  Adenosine -> Adora1
  Adora1 -> Gnai2/Gnai1/Gnai3
  Gnai2/Gnai1/Gnai3 -| Adcy1 group
  Prostaglandin E2 -> Ptger3
  Ptger3 -> Gnai2/Gnai1/Gnai3
  Npy -> Npy1r
  Npy1r -> Gnai2/Gnai1/Gnai3

Genes
  Ptgs1 (100770867): LOW QUALITY PROTEIN: prostaglandin G/H synthase 1 isoform X2 [K00509; EC 1.14.99.1]
  Pik3ca (100689251): phosphatidylinositol 4,5-bisphosphate 3-kinase catalytic subunit alpha isoform isoform X1 [K00922; EC 2.7.1.153]
  Pik3cb (100689252): phosphatidylinositol 4,5-bisphosphate 3-kinase catalytic subunit beta isoform isoform X2 [K00922; EC 2.7.1.153]
  Pik3cd (100769225): phosphatidylinositol 4,5-bisphosphate 3-kinase catalytic subunit delta isoform isoform X2 [K00922; EC 2.7.1.153]
  Mgll (100767455): monoglyceride lipase isoform X1 [K01054; EC 3.1.1.23]
  Pik3r1 (100750761): phosphatidylinositol 3-kinase regulatory subunit alpha isoform X1 [K02649]
  Pik3r2 (100771181): phosphatidylinositol 3-kinase regulatory subunit beta isoform X2 [K02649]
  100774067: phosphatidylinositol 3-kinase regulatory subunit gamma isoform X1 [K02649]
  113834807: beta-1 adrenergic receptor [K04141]
  Adrb2 (100758902): beta-2 adrenergic receptor isoform X2 [K04142]
  Adrb3 (100775030): beta-3 adrenergic receptor [K04143]
  Npy1r (100757157): neuropeptide Y receptor type 1 [K04204]
  Tshr (100775040): thyrotropin receptor isoform X1 [K04249]
  Ptger3 (100752421): prostaglandin E2 receptor EP3 subtype isoform X2 [K04260]
  Adora1 (100751346): adenosine receptor A1 [K04265]
  Prkacb (100767097): cAMP-dependent protein kinase catalytic subunit beta isoform X2 [K04345; EC 2.7.11.11]
  Prkaca (100768997): cAMP-dependent protein kinase catalytic subunit alpha isoform X2 [K04345; EC 2.7.11.11]
  Akt3 (100752454): RAC-gamma serine/threonine-protein kinase [K04456; EC 2.7.11.1]
  Akt2 (100768351): RAC-beta serine/threonine-protein kinase isoform X2 [K04456; EC 2.7.11.1]
  Akt1 (100769460): RAC-alpha serine/threonine-protein kinase isoform X2 [K04456; EC 2.7.11.1]
  Ins (100760716): insulin [K04526]
  Insr (100766818): insulin receptor isoform X2 [K04527; EC 2.7.10.1]
  Gnai2 (100689068): guanine nucleotide-binding protein G(i) subunit alpha-2 [K04630]
  Gnai1 (100689070): guanine nucleotide-binding protein G(i) subunit alpha-1 [K04630]
  Gnai3 (100689072): guanine nucleotide-binding protein G(i) subunit alpha [K04630]
  Gnas (100689067): guanine nucleotide-binding protein G(s) subunit alpha [K04632]
  103158534: neuroendocrine secretory protein 55 [K04632]
  Npy (100758436): pro-neuropeptide Y [K05232]
  Tshb (100751072): thyrotropin subunit beta isoform X2 [K05251]
  Irs2 (100771848): insulin receptor substrate 2 isoform X2 [K07187]
  Lipe (100755300): hormone-sensitive lipase isoform X2 [K07188; EC 3.1.1.79]
  Prkg1 (100768615): cGMP-dependent protein kinase 1 isoform X1 [K07376; EC 2.7.11.12]
  Adcy1 (100764561): adenylate cyclase type 1 [K08041; EC 4.6.1.1]
  Adcy2 (100773811): adenylate cyclase type 2 isoform X2 [K08042; EC 4.6.1.1]
  Adcy3 (100770498): adenylate cyclase type 3 [K08043; EC 4.6.1.1]
  Adcy4 (100768998): adenylate cyclase type 4 [K08044; EC 4.6.1.1]
  Adcy5 (100765958): LOW QUALITY PROTEIN: adenylate cyclase type 5 isoform X2 [K08045; EC 4.6.1.1]
  Adcy6 (100768368): adenylate cyclase type 6 isoform X1 [K08046; EC 4.6.1.1]
  Adcy7 (100756132): adenylate cyclase type 7 isoform X1 [K08047; EC 4.6.1.1]
  113837458: adenylate cyclase type 8 isoform X1 [K08048; EC 4.6.1.1]
  Adcy9 (100751372): adenylate cyclase type 9 isoform X1 [K08049; EC 4.6.1.1]
  Cga (100689452): glycoprotein hormones alpha chain precursor [K08522]
  Fabp4 (100760812): fatty acid-binding protein, adipocyte [K08753]
  Fabp9 (100761969): fatty acid-binding protein 9 [K08753]
  Plin1 (100761885): perilipin-1 isoform X2 [K08768]
  Aqp7 (100760137): aquaporin-7 [K08771]
  Ptgs2 (100751220): prostaglandin G/H synthase 2 [K11987; EC 1.14.99.1]
  Npr1 (100752423): atrial natriuretic peptide receptor 1 isoform X3 [K12323; EC 4.6.1.2]
  Nppa (100774350): natriuretic peptides A [K12334]
  Pde3b (100775064): cGMP-inhibited 3',5'-cyclic phosphodiesterase B isoform X2 [K13296; EC 3.1.4.17]
  Abhd5 (100769851): 1-acylglycerol-3-phosphate O-acyltransferase ABHD5 isoform X2 [K13699; EC 2.3.1.51]
  Irs1 (100755710): insulin receptor substrate 1 [K16172]
  Pnpla2 (100753746): patatin-like phospholipase domain-containing protein 2 [K16816; EC 3.1.1.3]
  100768312: phospholipase A and acyltransferase 3 isoform X2 [K16817; EC 3.1.1.32, 3.1.1.4]
  100751390: insulin receptor substrate 1 [K17445]
  100773159: insulin receptor substrate 4 isoform X2 [K17446]
  Prkg2 (100765312): cGMP-dependent protein kinase 2 isoform X3 [K19477; EC 2.7.11.12]
  Cidec (100750457): cell death activator CIDE-3 [K25878]
